Organism: Populus trichocarpa
Source: PlantRegMap
Method: promoter scan with the factor's binding motif, no further support

Genes with the motif in their promoter (293):
Potri.001G043700, Potri.001G077700, Potri.001G079600, Potri.001G084800, Potri.001G095600, Potri.001G113000, Potri.001G129700, Potri.001G133700, Potri.001G134000, Potri.001G158200, Potri.001G167900, Potri.001G172300, Potri.001G181300, Potri.001G195900, Potri.001G210600, Potri.001G231500, Potri.001G235600, Potri.001G250300, Potri.001G272800, Potri.001G276700, Potri.001G298700, Potri.001G308500, Potri.001G313500, Potri.001G330400, Potri.001G336900,
Potri.001G342700, Potri.001G401100, Potri.001G410700, Potri.001G410900, Potri.001G428600, Potri.001G434800, Potri.002G014400, Potri.002G053100, Potri.002G065800, Potri.002G083900, Potri.002G084000, Potri.002G093100, Potri.002G113200, Potri.002G126900, Potri.002G140800, Potri.002G161700, Potri.002G177600, Potri.002G187800, Potri.002G193800, Potri.002G201600, Potri.002G203200, Potri.002G218700, Potri.002G219000, Potri.002G246700, Potri.002G247800,
Potri.002G250700, Potri.002G251300, Potri.002G252600, Potri.003G003900, Potri.003G013000, Potri.003G013800, Potri.003G019700, Potri.003G025600, Potri.003G036700, Potri.003G061700, Potri.003G062700, Potri.003G072500, Potri.003G080400, Potri.003G144100, Potri.003G165800, Potri.003G169500, Potri.003G178000, Potri.003G183100, Potri.004G003300, Potri.004G008900, Potri.004G011100, Potri.004G035500, Potri.004G041500, Potri.004G063600, Potri.004G091500,
Potri.004G092900, Potri.004G109800, Potri.004G110400, Potri.004G110700, Potri.004G120400, Potri.004G177800, Potri.004G182200, Potri.004G182700, Potri.004G192600, Potri.004G197600, Potri.004G200300, Potri.004G231000, Potri.004G231100, Potri.004G232100, Potri.005G023200, Potri.005G045700, Potri.005G115300, Potri.005G115600, Potri.005G139000, Potri.005G150100, Potri.005G151000, Potri.005G157900, Potri.005G179300, Potri.005G189700, Potri.005G196700,
Potri.005G215400, Potri.005G219600, Potri.005G228400, Potri.005G231300, Potri.005G239400, Potri.005G252800, Potri.006G012500, Potri.006G012600, Potri.006G019900, Potri.006G086700, Potri.006G093300, Potri.006G120100, Potri.006G121900, Potri.006G130100, Potri.006G136600, Potri.006G146200, Potri.006G168000, Potri.006G170700, Potri.006G253400, Potri.006G254400, Potri.006G262800, Potri.006G270400, Potri.007G018000, Potri.007G026200, Potri.007G028100,
Potri.007G044500, Potri.007G061800, Potri.007G063500, Potri.007G071100, Potri.007G094100, Potri.007G099000, Potri.007G113400, Potri.007G115500, Potri.007G116300, Potri.007G118200, Potri.007G143200, Potri.007G145300, Potri.008G029600, Potri.008G039600, Potri.008G043800, Potri.008G066400, Potri.008G073700, Potri.008G074500, Potri.008G086500, Potri.008G094600, Potri.008G099100, Potri.008G122500, Potri.008G123400, Potri.008G129600, Potri.008G175700,
Potri.008G179600, Potri.008G180600, Potri.008G180700, Potri.008G184100, Potri.008G199600, Potri.009G000200, Potri.009G004600, Potri.009G010100, Potri.009G019900, Potri.009G037400, Potri.009G089900, Potri.009G103600, Potri.009G121500, Potri.009G146100, Potri.010G003600, Potri.010G015700, Potri.010G023300, Potri.010G062600, Potri.010G065800, Potri.010G077800, Potri.010G086700, Potri.010G087700, Potri.010G091600, Potri.010G096500, Potri.010G097200,
Potri.010G103400, Potri.010G170800, Potri.010G177600, Potri.010G192300, Potri.010G203600, Potri.010G227300, Potri.011G018800, Potri.011G036200, Potri.011G068700, Potri.011G086200, Potri.011G092200, Potri.011G151900, Potri.012G008200, Potri.012G019300, Potri.012G024100, Potri.012G040800, Potri.012G041700, Potri.012G041800, Potri.012G058000, Potri.012G059300, Potri.012G085800, Potri.012G086200, Potri.012G093500, Potri.012G101600, Potri.013G016200,
Potri.013G036600, Potri.013G077100, Potri.013G092700, Potri.013G093000, Potri.013G098200, Potri.013G118900, Potri.013G135900, Potri.013G145100, Potri.013G148000, Potri.013G159900, Potri.014G030700, Potri.014G034400, Potri.014G046300, Potri.014G058000, Potri.014G063700, Potri.014G077900, Potri.014G094100, Potri.014G096700, Potri.014G098400, Potri.014G116400, Potri.014G117900, Potri.014G129400, Potri.014G136300, Potri.014G136500, Potri.014G158800,
Potri.014G162600, Potri.014G177400, Potri.014G178800, Potri.014G185900, Potri.014G187100, Potri.014G198300, Potri.015G018500, Potri.015G020600, Potri.015G036000, Potri.015G038500, Potri.015G074800, Potri.015G145200, Potri.015G146900, Potri.016G008200, Potri.016G011500, Potri.016G016100, Potri.016G022500, Potri.016G033000, Potri.016G082600, Potri.016G087000, Potri.016G095600, Potri.016G120500, Potri.016G122400, Potri.016G128200, Potri.016G140600,
Potri.017G017100, Potri.017G018800, Potri.017G019100, Potri.017G021300, Potri.017G053300, Potri.017G055900, Potri.017G056900, Potri.017G061200, Potri.017G068900, Potri.017G069000, Potri.017G081000, Potri.017G087100, Potri.017G132600, Potri.017G148500, Potri.018G056000, Potri.018G061400, Potri.018G097400, Potri.019G058300, Potri.019G058400, Potri.019G105200, Potri.019G111500, Potri.019G127800, Potri.T018300, Potri.T018800, Potri.T019300,
Potri.T019400, Potri.T036600, Potri.T046500, Potri.T061700, Potri.T072800, Potri.T106900, Potri.T108900, Potri.T123200, Potri.T138600, Potri.T141100, Potri.T141600, Potri.T147000, Potri.T150400, Potri.T153200, Potri.T157300, Potri.T164800, Potri.T164900, Potri.T171000

Regulon: Potri.009G035000 targets
